A KEGG organism pathway
Organism: Corynebacterium yudongzhengii (Prokaryotes > Bacteria > Actinomycetota > Corynebacterium)
Derived from the reference map by orthology, which does not show that the pathway is active here.

Reaction sequence 1:
1. beta-D-Glucose 6-phosphate => D-Glucono-1,5-lactone 6-phosphate. beta-D-Glucose 6-phosphate + NADP+ <=> D-Glucono-1,5-lactone 6-phosphate + NADPH + H+ (R02736, EC 1.1.1.363, 1.1.1.49). Catalysed by glucose-6-phosphate 1-dehydrogenase: C3B44_03200, C3B44_05375. Alternatively: beta-D-Glucose 6-phosphate + NAD+ <=> D-Glucono-1,5-lactone 6-phosphate + NADH + H+ (R10907, EC 1.1.1.363). Catalysed by glucose-6-phosphate 1-dehydrogenase: C3B44_03200, C3B44_05375.
2. D-Glucono-1,5-lactone 6-phosphate => 6-Phospho-D-gluconate. D-Glucono-1,5-lactone 6-phosphate + H2O <=> 6-Phospho-D-gluconate (R02035, EC 3.1.1.31). Catalysed by 6-phosphogluconolactonase: pgl (C3B44_05365).
3. 6-Phospho-D-gluconate => D-Ribulose 5-phosphate. 6-Phospho-D-gluconate + NADP+ <=> D-Ribulose 5-phosphate + CO2 + NADPH + H+ (R01528, EC 1.1.1.44). Catalysed by 6-phosphogluconate dehydrogenase: C3B44_05790. Alternatively: 6-Phospho-D-gluconate + NAD+ <=> D-Ribulose 5-phosphate + CO2 + NADH + H+ (R10221, EC 1.1.1.343). Catalysed by 6-phosphogluconate dehydrogenase: C3B44_05790.
4. D-Ribulose 5-phosphate <=> D-Xylulose 5-phosphate (R01529, EC 5.1.3.1). Catalysed by ribulose-phosphate 3-epimerase: rpe (C3B44_05295).
5. From the product of step 3: D-Ribulose 5-phosphate <=> D-Ribose 5-phosphate. D-Ribose 5-phosphate <=> D-Ribulose 5-phosphate (R01056, EC 5.3.1.6). Catalysed by ribose 5-phosphate isomerase B: C3B44_09230.
6. D-Ribose 5-phosphate + D-Xylulose 5-phosphate <=> Sedoheptulose 7-phosphate + D-Glyceraldehyde 3-phosphate. Sedoheptulose 7-phosphate + D-Glyceraldehyde 3-phosphate <=> D-Ribose 5-phosphate + D-Xylulose 5-phosphate (R01641, EC 2.2.1.1). Catalysed by transketolase: C3B44_05385.
7. Sedoheptulose 7-phosphate + D-Glyceraldehyde 3-phosphate <=> D-Erythrose 4-phosphate + D-Fructose 6-phosphate (R08575, EC 2.2.1.2). Catalysed by transaldolase: tal (C3B44_05380).
8. D-Erythrose 4-phosphate + D-Xylulose 5-phosphate <=> D-Fructose 6-phosphate + D-Glyceraldehyde 3-phosphate. D-Fructose 6-phosphate + D-Glyceraldehyde 3-phosphate <=> D-Erythrose 4-phosphate + D-Xylulose 5-phosphate (R01067, EC 2.2.1.1). Catalysed by transketolase: C3B44_05385.
9. D-Fructose 6-phosphate <=> alpha-D-Glucose 6-phosphate. alpha-D-Glucose 6-phosphate <=> D-Fructose 6-phosphate (R13199, EC 5.3.1.9). Catalysed by glucose-6-phosphate isomerase: C3B44_08120.
10. alpha-D-Glucose 6-phosphate <=> beta-D-Glucose 6-phosphate (R02739, EC 5.3.1.9). Catalysed by glucose-6-phosphate isomerase: C3B44_08120.

Reaction sequence 2 (genes listed for only part of it):
1. D-Ribulose 5-phosphate + Formaldehyde <=> D-arabino-Hex-3-ulose 6-phosphate. Reaction R05338. No gene is listed for this step.
2. D-arabino-Hex-3-ulose 6-phosphate <=> D-Fructose 6-phosphate. Reaction R05339. No gene is listed for this step.
3. D-Fructose 6-phosphate => D-Fructose 1,6-bisphosphate. ATP + D-Fructose 6-phosphate <=> ADP + D-Fructose 1,6-bisphosphate (R00756, EC 2.7.1.11). Catalysed by ATP-dependent phosphofructokinase / diphosphate-dependent phosphofructokinase: C3B44_06645.
4. D-Fructose 1,6-bisphosphate <=> D-Glyceraldehyde 3-phosphate. D-Fructose 1,6-bisphosphate <=> Glycerone phosphate + D-Glyceraldehyde 3-phosphate (R01068, EC 4.1.2.13). Catalysed by fructose-bisphosphate aldolase, class II: C3B44_09075, C3B44_10405.

Further reactions:
* D-Ribose 5-phosphate <=> 5-Phospho-alpha-D-ribose 1-diphosphate. ATP + D-Ribose 5-phosphate <=> AMP + 5-Phospho-alpha-D-ribose 1-diphosphate (R01049, EC 2.7.6.1). Catalysed by ribose-phosphate pyrophosphokinase: C3B44_07730.
* D-Fructose 6-phosphate <=> D-Fructose 1,6-bisphosphate. Diphosphate + D-Fructose 6-phosphate <=> Orthophosphate + D-Fructose 1,6-bisphosphate (R00764, EC 2.7.1.90). Catalysed by ATP-dependent phosphofructokinase / diphosphate-dependent phosphofructokinase: C3B44_06645.
* D-Fructose 1,6-bisphosphate => D-Fructose 6-phosphate. D-Fructose 1,6-bisphosphate + H2O <=> D-Fructose 6-phosphate + Orthophosphate (R00762, EC 3.1.3.11). Catalysed by fructose-1,6-bisphosphatase II: glpX (C3B44_07470).
* alpha-D-Glucose 6-phosphate <=> beta-D-Fructose 6-phosphate (R02740, EC 5.3.1.9). Catalysed by glucose-6-phosphate isomerase: C3B44_08120.
* D-Gluconic acid => 6-Phospho-D-gluconate. ATP + D-Gluconic acid <=> ADP + 6-Phospho-D-gluconate (R01737, EC 2.7.1.12). Catalysed by gluconokinase: C3B44_09410.
* D-Ribose <=> D-Ribose 5-phosphate. ATP + D-Ribose <=> ADP + D-Ribose 5-phosphate (R01051, EC 2.7.1.15). Catalysed by ribokinase: C3B44_01300.
* alpha-D-Ribose 1-phosphate <=> D-Ribose 5-phosphate (R01057, EC 5.4.2.2). Catalysed by phosphoglucomutase: C3B44_09595.
* 2-Deoxy-D-ribose 5-phosphate <=> D-Glyceraldehyde 3-phosphate. 2-Deoxy-D-ribose 5-phosphate <=> D-Glyceraldehyde 3-phosphate + Acetaldehyde (R01066, EC 4.1.2.4). Catalysed by deoxyribose-phosphate aldolase: C3B44_04220.
* Deoxyribose <=> 2-Deoxy-D-ribose 5-phosphate. 2-Deoxy-D-ribose 5-phosphate + ADP <=> Deoxyribose + ATP (R02750, EC 2.7.1.15). Catalysed by ribokinase: C3B44_01300.

Compounds on the reference map, across all species:
Pyruvate; D-Glucose; D-Fructose 6-phosphate; D-Ribose 5-phosphate; D-Glyceraldehyde 3-phosphate; 5-Phospho-alpha-D-ribose 1-diphosphate; D-Ribose; 3-Phospho-D-glycerate; D-Glucono-1,5-lactone; D-Ribulose 5-phosphate; 2-Dehydro-3-deoxy-D-gluconate; beta-D-Glucose; D-Xylulose 5-phosphate; D-Gluconic acid; D-Glycerate; D-Erythrose 4-phosphate; 6-Phospho-D-gluconate; D-Fructose 1,6-bisphosphate; D-Glyceraldehyde; alpha-D-Ribose 1-phosphate; 2-Phospho-D-glycerate; alpha-D-Glucose 6-phosphate; 2-Deoxy-D-ribose 1-phosphate; 2-Deoxy-D-ribose 5-phosphate; D-Ribose 1,5-bisphosphate; beta-D-Glucose 6-phosphate; D-Ribulose 1,5-bisphosphate; 6-Phospho-2-dehydro-D-gluconate; D-Glucono-1,5-lactone 6-phosphate; Deoxyribose; Sedoheptulose; 2-Amino-2-deoxy-D-gluconate; 2-Dehydro-3-deoxy-6-phospho-D-gluconate; Sedoheptulose 7-phosphate; D-arabino-Hex-3-ulose 6-phosphate; 2-Keto-D-gluconic acid; D-Glucosaminate-6-phosphate

This pathway is Pentose phosphate pathway - Corynebacterium yudongzhengii.
KEGG pathway cyz00030
Class: Metabolism > Carbohydrate metabolism

The pentose phosphate pathway is a process of glucose turnover that produces NADPH as reducing equivalents and pentoses as essential parts of nucleotides. There are two different phases in the pathway. One is irreversible oxidative phase in which glucose-6P is converted to ribulose-5P by oxidative decarboxylation, and NADPH is generated. The other is reversible non-oxidative phase in which phosphorylated sugars are interconverted to generate xylulose-5P, ribulose-5P, and ribose-5P. Phosphoribosyl pyrophosphate (PRPP) formed from ribose-5P is an activated compound used in the biosynthesis of histidine and purine/pyrimidine nucleotides. This pathway map also shows the Entner-Doudoroff pathway where 6-P-gluconate is dehydrated and then cleaved into pyruvate and glyceraldehyde-3P.

Modules complete in this genome:
* Pentose phosphate pathway (Pentose phosphate cycle) (M00004)
* PRPP biosynthesis, ribose-5P => PRPP (M00005)
* Pentose phosphate pathway, oxidative phase, glucose-6P => ribulose-5P (M00006)
* Pentose phosphate pathway, non-oxidative phase, fructose-6P => ribose-5P (M00007)

Related pathways:
* Glycolysis / Gluconeogenesis; Pentose and glucuronate interconversions; Galactose metabolism; Purine metabolism; Pyrimidine metabolism; Histidine metabolism; Glyoxylate and dicarboxylate metabolism; Vitamin B6 metabolism
